luteolin biosynthesis

Organism: Solanum lycopersicum
Source: LycoCyc Gramene table (computationally predicted pathway/genome database)

Identifier: PWY-5060
Pathway class: Flavone Biosynthesis
Linked pathways: (2S)-naringenin -> flavonoid biosynthesis
Evidence in the reference record: experimental
References: PMID 10652133, 3738520, 11130659, 11516175, 16137727, 2221917, 12782296, 11773526

Summary (from the reference record of this pathway):
General background: Flavones such as apigenin and luteolin represent one of the most abundant and important subclasses of the 9000 flavonoids described so far [PMID 10652133]. Flavones belong to the most widespread compounds in plants and have been found in all major land-plant lineages. The biosynthesis of flavones has been studied intensively because of their contribution to unique physiological and developmental processes in plants. Luteolin has a defined role as a signalling molecule involved in the induction and expression of nodulation genes [PMID 3738520]. Flavones in general have been demonstrated to be significantly involved in the evolvement of the preferred attractant for bee pollinators, i.e. blue flower colours which are restricted to the higher developed angiosperm plant families [PMID 11130659]. In addition, flavones possess antioxidative activity [PMID 11516175] frequently employed in the prevention of cancer and coronary heart disease [PMID 16137727]. About the pathway: The oxidation of flavanones to flavones is catalyzed by flavone synthases introducing a double bound between the C atoms 2 and 3 of the C-ring. Interestingly, the biosynthesis of flavone is carried out by two completely different flavone synthases, i.e. flavone synthase I (EC 1.14.11.22) and flavone synthase II. While flavone synthase II (FNS II), a membrane bound cytochrome P450 dependent monooxygenase is found in many plant families the soluble dioxygenase flavone synthase I (FNS I) has only been isolated from members of the Apiacea family to date [PMID 2221917]. FNS I belongs to the family of 2-oxoglutarate-dependent dioxygenases which are involved in many different metabolic processes of plants, bacteria, fungi and animals [PMID 11516175]. Among the five 2-oxoglutarate-dependent enzymes involved in flavonoid biosynthesis (compare flavonol biosynthesis) FNS I is considered highly pathway specific because of its distinct substrate specificity [PMID 12782296]. The flavone synthases I and II catalyze the 2,3-desaturation of the flavanone in one step, i.e. the formation of apigenin from naringnin and luteollin from eriodictyol, respectively (this pathway). Although it had been suggested that FSN I may catalyze a sequential C3 hydroxylation and dehydration a vicinal desaturation without the release of a free intermediate was experimentally verified [PMID 12782296]. The formation of the dihydroxylated B-ring compound luteolin requires an additional hydroxylation step carried out by the cytochrome P450 dependent monooxygenase flavonoid 3'(β)-hydroxylase [PMID 11773526]. The two possible routes leading to luteolin (via eridictyol or apigenin) are displayed in this pathway.

Reaction steps:
1. (2S)-naringenin + dioxygen + NADPH => (2S)-eriodictyol + NADP+ + H2O (EC 1.14.14.82; RXN-7652)
   enzyme: flavonoid 3'-monooxygenase, encoded by SGN-U570075, SGN-U573256, SGN-U602093, SGN-U595743, SGN-U570072, SGN-U576659, SGN-U570073, SGN-U573255
   enzyme: Flavonoid 3'-monooxygenase, encoded by SGN-U595078, SGN-U584860
2. (2S)-eriodictyol + 2-oxoglutarate + dioxygen => luteolin + succinate + CO2 + H2O (EC 1.14.11.22; RXN-7687)
   no enzyme is linked to this step in the database
3. H+ + (2S)-eriodictyol + NADPH + dioxygen => luteolin + NADP+ + 2 H2O (EC 1.14.13; RXN-7653)
   no enzyme is linked to this step in the database
   follows step 1
4. (2S)-naringenin + 2-oxoglutarate + dioxygen => apigenin + succinate + CO2 + H2O + H+ (EC 1.14.11.22; RXN-7686)
   no enzyme is linked to this step in the database
5. (2S)-naringenin + dioxygen + NADPH => apigenin + NADP+ + 2 H2O (EC 1.14.13; RXN-7650)
   no enzyme is linked to this step in the database
6. H+ + apigenin + NADPH + dioxygen => luteolin + NADP+ + H2O (EC 1.14.13.21; RXN-7651)
   enzyme: flavonoid 3'-monooxygenase, encoded by SGN-U570075, SGN-U573256, SGN-U602093, SGN-U595743, SGN-U570072, SGN-U576659, SGN-U570073, SGN-U573255
   enzyme: Flavonoid 3'-monooxygenase, encoded by SGN-U595078, SGN-U584860
   follows step 4

Genes (10): SGN-U570075, SGN-U573256, SGN-U602093, SGN-U595743, SGN-U570072, SGN-U576659, SGN-U570073, SGN-U595078, SGN-U573255, SGN-U584860
